A KEGG organism pathway
Organism: Sinorhizobium kummerowiae (Prokaryotes > Bacteria > Alphaproteobacteria > Sinorhizobium)
Derived from the reference map by orthology, which does not show that the pathway is active here.

Reactions
  3-Hydroxy-3-(4-methylpent-3-en-1-yl)glutaryl-CoA => 7-Methyl-3-oxo-6-octenoyl-CoA. 3-Hydroxy-3-(4-methylpent-3-en-1-yl)glutaryl-CoA <=> 7-Methyl-3-oxo-6-octenoyl-CoA + Acetate (R08090, EC 4.1.3.4). Catalysed by hydroxymethylglutaryl-CoA lyase: PZL22_001372.
  (2E)-5-Methylhexa-2,4-dienoyl-CoA => 3-Hydroxy-5-methylhex-4-enoyl-CoA. (2E)-5-Methylhexa-2,4-dienoyl-CoA + H2O <=> 3-Hydroxy-5-methylhex-4-enoyl-CoA (R08093, EC 4.2.1.17). Catalysed by enoyl-CoA hydratase: PZL22_003983; 3-hydroxyacyl-CoA dehydrogenase / enoyl-CoA hydratase / 3-hydroxybutyryl-CoA epimerase: PZL22_004137.
  3-Hydroxy-5-methylhex-4-enoyl-CoA => 5-Methyl-3-oxo-4-hexenoyl-CoA. 3-Hydroxy-5-methylhex-4-enoyl-CoA + NAD+ <=> 5-Methyl-3-oxo-4-hexenoyl-CoA + NADH + H+ (R08094, EC 1.1.1.35). Catalysed by 3-hydroxyacyl-CoA dehydrogenase / enoyl-CoA hydratase / 3-hydroxybutyryl-CoA epimerase: PZL22_004137.
  cis-2-Methyl-5-isopropylhexa-2,5-dienoyl-CoA => 3-Hydroxy-2,6-dimethyl-5-methylene-heptanoyl-CoA. cis-2-Methyl-5-isopropylhexa-2,5-dienoyl-CoA + H2O <=> 3-Hydroxy-2,6-dimethyl-5-methylene-heptanoyl-CoA (R06411, EC 4.2.1.17). Catalysed by enoyl-CoA hydratase: PZL22_003983; 3-hydroxyacyl-CoA dehydrogenase / enoyl-CoA hydratase / 3-hydroxybutyryl-CoA epimerase: PZL22_004137.
  trans-2-Methyl-5-isopropylhexa-2,5-dienoyl-CoA => 3-Hydroxy-2,6-dimethyl-5-methylene-heptanoyl-CoA. trans-2-Methyl-5-isopropylhexa-2,5-dienoyl-CoA + H2O <=> 3-Hydroxy-2,6-dimethyl-5-methylene-heptanoyl-CoA (R06412, EC 4.2.1.17). Catalysed by enoyl-CoA hydratase: PZL22_003983; 3-hydroxyacyl-CoA dehydrogenase / enoyl-CoA hydratase / 3-hydroxybutyryl-CoA epimerase: PZL22_004137.

The pathway described above: Pinene, camphor and geraniol degradation - Sinorhizobium kummerowiae
KEGG pathway skm00907
Class: Metabolism > Metabolism of terpenoids and polyketides
